MapMan bin: Protein translocation > endoplasmic reticulum > GET post-translational insertion system > GET4-GET5 scaffold subcomplex > GET3-recruitment component GET4
Species: Cardamine hirsuta
Database: MapMan bin assignment (PLAZA 5.0)
Identifier: 23.3.2.3.1
Parent bin: Protein translocation > endoplasmic reticulum > GET post-translational insertion system > GET4-GET5 scaffold subcomplex

Genes assigned to this bin (1):
- CARHR277070
